L-methionine biosynthesis via de novo pathway in Blastomyces silverae

Class: Amino-acid biosynthesis. Proteins placed by automatic annotation (unreviewed entries).

Sub-pathway: L-homoserine from L-aspartate
Step 2 of 3: aspartate-semialdehyde dehydrogenase (EC 1.2.1.11). Genes: EMPG_09905 (A0A0H1BG58)
  L-aspartate 4-semialdehyde + phosphate + NADP(+) = 4-phospho-L-aspartate + NADPH + H(+) [RHEA:24284]
Step 3 of 3: homoserine dehydrogenase (EC 1.1.1.3). Genes: EMPG_10404 (A0A0H1B455)
  L-homoserine + NADP(+) = L-aspartate 4-semialdehyde + NADPH + H(+) [RHEA:15761]

Not placed at a step:
Other members. Genes: EMPG_16086 (A0A0H1BH26)
